One subsystem of EMBL GEMs Halomonas salina B6, a genome-scale metabolic model of Halomonas salina B6: 11 reactions and 8 genes.
The model file names no subsystems; reactions are grouped by the subsystem or pathway that their identifiers have in BiGG, VMH, KEGG or MetaCyc, so a group may be only a fragment of its pathway.

- H2O + Two linked disacharide pentapeptide and tripeptide murein units (uncrosslinked, middle of chain) => D-Alanine + Two linked disacharide tetrapeptide and tripeptide murein units (uncrosslinked, middle of chain) in the periplasm. Murein D,D-carboxypeptidase (murein5p3p) (periplasm) (EC 3.4.16.4), encoded by WP_040183374.1 or WP_040183994.1 or WP_040186236.1.
- 2 Undecaprenyl-diphospho-N-acetylmuramoyl-(N-acetylglucosamine)-L-ala-D-glu-meso-2,6-diaminopimeloyl-D-ala-D-ala [cytosol] => 2 H+ [cytosol] + 2 Undecaprenyl diphosphate [cytosol] + Two linked disacharide pentapeptide murein units (uncrosslinked, middle of chain) [periplasm]. Murein polymerizing transglycosylase, encoded by WP_040185119.1 or (WP_040185119.1 and WP_052448493.1) or (WP_040185590.1 and WP_052448493.1).
- Two linked disacharide pentapeptide murein units (uncrosslinked, middle of chain) => D-Alanine + Two disacharide linked murein units, pentapeptide crosslinked tetrapeptide (A2pm->D-ala) (middle of chain) in the periplasm. Murein crosslinking transpeptidase 1A:(A2pm->D-ala) (periplasm), encoded by WP_040185119.1 or WP_040185590.1 or WP_040186228.1 or WP_040187550.1.
- H2O + Two disacharide linked murein units, pentapeptide crosslinked tetrapeptide (A2pm->D-ala) (middle of chain) => D-Alanine + Two disacharide linked murein units, tetrapeptide corsslinked tetrapeptide (A2pm->D-ala) (middle of chain) in the periplasm. Murein D,D-carboxypeptidase (murein5px4p) (periplasm) (EC 3.4.16.4), encoded by WP_040183374.1 or WP_040183994.1 or WP_040186236.1.
- Two linked disacharide pentapeptide murein units (uncrosslinked, middle of chain) => D-Alanyl-D-alanine + Two disacharide linked murein units, pentapeptide corsslinked tripeptide (A2pm->A2pm) (middle of chain) in the periplasm. Murein crosslinking transpeptidase 1B:(A2pm->A2pm) (periplasm), encoded by WP_040185119.1 or WP_040185590.1.
- H2O + Two disacharide linked murein units, pentapeptide corsslinked tripeptide (A2pm->A2pm) (middle of chain) => D-Alanyl-D-alanine + Two disacharide linked murein units, tripeptide crosslinked tripeptide (A2pm->A2pm) (middle of chain) in the periplasm. Murein L,D-carboxypeptidase (murein5px3p) (periplasm) (EC 3.4.17.13), no gene assigned.
- H2O + Two linked disacharide pentapeptide murein units (uncrosslinked, middle of chain) => D-Alanine + Two linked disacharide pentapeptide and tetrapeptide murein units (uncrosslinked, middle of chain) in the periplasm. Murein D,D-carboxypeptidase (murein5p5p) (periplasm) (EC 3.4.16.4), encoded by WP_040183374.1 or WP_040183994.1 or WP_040186236.1.
- H2O + Two linked disacharide pentapeptide and tetrapeptide murein units (uncrosslinked, middle of chain) => D-Alanine + Two linked disacharide tetrapeptide murein units (uncrosslinked, middle of chain) in the periplasm. Murein D,D-carboxypeptidase (murein5p4p) (periplasm) (EC 3.4.16.4), encoded by WP_040183374.1 or WP_040183994.1 or WP_040186236.1.
- Undecaprenyl-diphospho-N-acetylmuramoyl-(N-acetylglucosamine)-L-ala-D-glu-meso-2,6-diaminopimeloyl-D-ala-D-ala [cytosol] + Two linked disacharide pentapeptide murein units (uncrosslinked, middle of chain) [periplasm] => H+ [cytosol] + Undecaprenyl diphosphate [cytosol] + Three linked disacharide pentapeptide murein units (uncrosslinked, middle of chain) [periplasm]. Murein polymerizing transglycosylase 2 (three linked units), encoded by WP_040185119.1 or WP_040185590.1 or (WP_040185119.1 and WP_052448493.1) or (WP_040185590.1 and WP_052448493.1).
- Three linked disacharide pentapeptide murein units (uncrosslinked, middle of chain) => 2 D-Alanine + Three disacharide linked murein units (pentapeptide crosslinked tetrapeptide (A2pm->D-ala) tetrapeptide corsslinked tetrapeptide (A2pm->D-ala)) (middle of chain) in the periplasm. Murein crosslinking transpeptidase 1A:(A2pm->D-ala) (periplasm), encoded by WP_040185119.1 or WP_040185590.1 or WP_040186228.1 or WP_040187550.1.
- H2O + Three disacharide linked murein units (pentapeptide crosslinked tetrapeptide (A2pm->D-ala) tetrapeptide corsslinked tetrapeptide (A2pm->D-ala)) (middle of chain) => D-Alanine + Three disacharide linked murein units (tetrapeptide crosslinked tetrapeptide (A2pm->D-ala) & tetrapeptide corsslinked tetrapeptide (A2pm->D-ala)) (middle of chain) in the periplasm. Murein D,D-carboxypeptidase (murein5px4px4p) (periplasm) (EC 3.4.16.4), encoded by WP_040183374.1 or WP_040183994.1 or WP_040186236.1.

Genes: WP_040185119.1, WP_040185590.1, WP_040186228.1, WP_040187550.1, WP_040183374.1, WP_040183994.1, WP_040186236.1, WP_052448493.1

Subsystem: Murein Biosynthesis